Pathway: Phosphotransferase system (PTS) - Candidatus Mycoplasma haematominutum
KEGG pathway mhb02060
Organism: Candidatus Mycoplasma haematominutum (Prokaryotes > Bacteria > Mycoplasmatota > Mycoplasma)
Derived from the reference map by orthology, which does not show that the pathway is active here.
Class: Environmental Information Processing > Membrane transport

Interactions and regulation (reference wiring, genes placed by orthology):
  Key: -> activation, -| inhibition, => induced expression, =| repressed expression, --- binding, -+- dissociation, ..> indirect effect, -/- lost interaction, ... state change.
  ptsA -> ptsH (phosphorylation)
  ptsH -> the complex of crr + ptsG; crr (phosphorylation)
  The complex of crr + ptsG is linked to D-Glucose 6-phosphate (relation type not given)
  crr is linked to Maltose 6'-phosphate/D-Glucose 6-phosphate (relation type not given)
  crr is linked to Arbutin 6-phosphate/Salicin 6-phosphate/6-Phospho-beta-D-glucosyl-(1,4)-D-glucose (relation type not given)
  crr is linked to N-Acetylmuramic acid 6-phosphate (relation type not given)
  crr is linked to alpha,alpha'-Trehalose 6-phosphate (relation type not given)
  D-Glucose is linked to the complex of crr + ptsG (relation type not given)
  Maltose/D-Glucose is linked to crr (relation type not given)
  Arbutin/Salicin/Cellobiose is linked to crr (relation type not given)
  alpha,alpha-Trehalose is linked to crr (relation type not given)
  N-Acetylmuramate is linked to crr (relation type not given)

Genes:
  ptsA (MHM_02560): phosphoenolpyruvate-protein phosphotransferase of PTS system [K08483; EC 2.7.3.9]
  ptsH (MHM_02290): phosphocarrier protein HPr [K02784]
  crr (MHM_00080): phosphotransferase system glucose-specific IIA component [K02777; EC 2.7.1.-]
  ptsG (MHM_05260): phosphotransferase system glucose-specific IIBC component [K02779; EC 2.7.1.199]
